Organism: secondary endosymbiont of Ctenarytaina eucalypti. Proteins placed by automatic annotation (unreviewed entries).

Sub-pathway: protein N(6)-(lipoyl)lysine from octanoyl-[acyl-carrier-protein]
Step 1 of 2: lipoyl(octanoyl) transferase (EC 2.3.1.181). Genes: lipB (A359_02850, J3TF47)
  octanoyl-[ACP] + L-lysyl-[protein] = N(6)-octanoyl-L-lysyl-[protein] + holo-[ACP] + H(+) [RHEA:17665]
Step 2 of 2: lipoyl synthase (EC 2.8.1.8). Genes: lipA (A359_02860, J3YRI7)
  [[Fe-S] cluster scaffold protein carrying a second [4Fe-4S](2+) cluster] + N(6)-octanoyl-L-lysyl-[protein] + 2 oxidized [2Fe-2S]-[ferredoxin] + 2 S-adenosyl-L-methionine + 4 H(+) = [[Fe-S] cluster scaffold protein] + N(6)-[(R)-dihydrolipoyl]-L-lysyl-[protein] + 4 Fe(3+) + 2 hydrogen sulfide + 2 5'-deoxyadenosine + 2 L-methionine + 2 reduced [2Fe-2S]-[ferredoxin] [RHEA:16585]

Pathway: protein lipoylation via endogenous pathway (protein modification) in secondary endosymbiont of Ctenarytaina eucalypti.
